Organism: Thermacetogenium phaeum DSM 12270, genome GCF_000305935.1 (Clostridia); 6 of 6 orthologous groups of one pathway present.

- GdhA, Glutamate dehydrogenase (COG0334; EC 1.4.1.2;EC 1.4.1.4): TPH_RS02415 (WP_015049635.1, 359 aa), TPH_RS15770 (WP_201764457.1, 62 aa)
- GlnA, Glutamine synthetase (COG0174; EC 6.3.1.2): TPH_RS04325 (WP_248642560.1, 472 aa), TPH_RS04845 (WP_269077494.1, 163 aa), TPH_RS06515 (WP_028991001.1, 443 aa), TPH_RS06520 (WP_015050401.1, 445 aa)
- GltB1, Glutamate synthase domain 1 (COG0067; EC 1.4.1.13): TPH_RS04290 (WP_015049966.1, 369 aa)
- GltB2, Glutamate synthase domain 2 (COG0069; EC 1.4.1.13): TPH_RS04295 (WP_015049967.1, 500 aa), TPH_RS06530 (WP_015050403.1, 524 aa)
- GltB3, Glutamate synthase domain 3 (COG0070; EC 1.4.1.13): TPH_RS04310 (WP_015049970.1, 245 aa)
- GltD, NADPH-dependent glutamate synthase small chain (COG0493; EC 1.4.1.13): TPH_RS04045 (WP_015049920.1, 1131 aa), TPH_RS10775 (WP_015051236.1, 1158 aa)

Pathway or system: Glutamine biosynthesis.
